# Cationic antimicrobial peptide (CAMP) resistance - Immundisolibacter cernigliae
KEGG pathway gbi01503
Organism: Immundisolibacter cernigliae (Prokaryotes > Bacteria > other Gammaproteobacteria > Immundisolibacter)
Derived from the reference map by orthology, which does not show that the pathway is active here.
Class: Human Diseases > Drug resistance: antimicrobial

Cationic antimicrobial peptides (CAMPs) play an important role in host defense against microbial infection and are key components of the innate immune response. These are found among all classes of life ranging from prokaryotes to humans. In addition to the natural peptides, thousands of synthetic variants have been produced. CAMPs weaken the integrity of the bacterial inner and outer membranes and subsequently kill bacterial cells. On the other hand, bacteria have developed a number of mechanisms against CAMPs. These resistance mechanisms include decreased affinity to CAMPs by substitution of anionic cell surface constituents with cationic molecules; biosynthesis and crosslinking of cell envelope components; external trapping mechanisms that bind or neutralize the CAMPs by direct secretion of proteins, or the release of CAMPs binding molecules from the host cell surface; membrane efflux pumps; and production of peptidases.

Interactions and regulation (reference wiring, genes placed by orthology):
C18G peptide activates PG2T_00015 [phoQ].
PG2T_00015 [phoQ] activates PG2T_00020 [phoP].
PG2T_02950 [acrA] group (PG2T_02950 [acrA], PG2T_04325 [acrA], PG2T_04630 [acrA], PG2T_09560 [acrA], PG2T_12535 [acrA], PG2T_12820 [acrA]) binds PG2T_02945 [acrB] group (PG2T_02945 [acrB], PG2T_04320 [acrB], PG2T_04625 [acrB], PG2T_09565 [acrB], PG2T_12530 [acrB]).
The complex of PG2T_02950 [acrA] group + PG2T_02945 [acrB] group binds PG2T_12775 [tolC].
PG2T_13845 [lpxA] activates KDO2-lipid A.

Genes:
PG2T_00015: hypothetical protein [K07637; EC 2.7.13.3]
PG2T_00020: DNA-binding response regulator [K07660]
PG2T_10995: hypothetical protein [K01448; EC 3.5.1.28]
PG2T_01585: hypothetical protein [K19236]
PG2T_14545: hypothetical protein [K19236]
PG2T_01555: serine peptidase [K04771; EC 3.4.21.107]
PG2T_10025: serine peptidase [K04771; EC 3.4.21.107]
PG2T_14480: hypothetical protein [K03673; EC 1.8.4.15]
PG2T_02950: hypothetical protein [K03585]
PG2T_04325: hypothetical protein [K03585]
PG2T_04630: hypothetical protein [K03585]
PG2T_09560: hypothetical protein [K03585]
PG2T_12535: efflux transporter periplasmic adaptor subunit [K03585]
PG2T_12820: hypothetical protein [K03585]
PG2T_02945: multidrug transporter AcrB [K18138]
PG2T_04320: acriflavin resistance protein [K18138]
PG2T_04625: acriflavin resistance protein [K18138]
PG2T_09565: acriflavin resistance protein [K18138]
PG2T_12530: multidrug efflux RND transporter permease subunit [K18138]
PG2T_12775: hypothetical protein [K12340]
PG2T_13845: acyl-[acyl-carrier-protein]--UDP-N-acetylglucosamine O-acyltransferase [K00677; EC 2.3.1.129]
